Vesicle trafficking > post-Golgi trafficking > target membrane fusion > membrane fusion complexes > Qa-type SNARE components > SYP3-group component
Allium sativum, MapMan bin assignment (PLAZA 5.0)

Identifier: 22.3.5.1.1.3
Parent bin: Vesicle trafficking > post-Golgi trafficking > target membrane fusion > membrane fusion complexes > Qa-type SNARE components

Genes assigned to this bin (7):
- Asa4G03626
- Asa6G03572
- Asa0G03176
- Asa0G02971
- Asa6G06661
- Asa6G06662
- Asa4G03625
